Pyridoxal phosphate biosynthesis in Mesoterricola silvestris W79

Genome GCF_030295405.1 (Acidobacteriota); 4 of 8 orthologous groups present.

- PdxB, 4-phosphoerythronate dehydrogenase (COG1052; EC 1.1.1.290): R2J76_RS09275 (WP_316415566.1, 312 aa), R2J76_RS17705 (WP_316412978.1, 325 aa)
- dxs, Deoxyxylulose-5-phosphate synthase (COG1154; EC 2.2.1.7): R2J76_RS00660 (WP_316413850.1, 639 aa)
- pdxA, 4-hydroxy-L-threonine phosphate dehydrogenase PdxA (COG1995; EC 1.1.1.262): R2J76_RS10165 (WP_316415738.1, 362 aa)
- pdxJ, Pyridoxine 5'-phosphate synthase PdxJ (COG0854; EC 2.6.99.2): R2J76_RS08465 (WP_316415403.1, 242 aa)
Not found in this genome: pdxK (COG2240), pdxH (COG0259), SNZ1 (COG0214), SNZ2 (COG0311)
